Organism: Pricia antarctica. Proteins placed by automatic annotation (unreviewed entries).

Sub-pathway: dUMP from dCTP (dUTP route)
Step 2 of 2: dUTP diphosphatase (EC 3.6.1.23). Genes: dut (SAMN05421636_101458, A0A1G6WZ35)
  dUTP + H2O = dUMP + diphosphate + H(+) [RHEA:10248]

Pathway: dUMP biosynthesis (pyrimidine metabolism) in Pricia antarctica.
